Nicotine addiction - Mustela lutreola (European mink)
KEGG pathway mlk05033
Organism: Mustela lutreola (European mink) (Eukaryotes > Animals > Mammals > Carnivora)
The steps and any description are KEGG's general ones. This genome's genes are matched to them by orthology.
Class: Human Diseases > Substance dependence

Interactions and regulation (reference wiring, genes placed by orthology)
  Key: -> activation, -| inhibition, => induced expression, =| repressed expression, --- binding, -+- dissociation, ..> indirect effect, -/- lost interaction, ... state change.
  Acetylcholine -> CHRNA6
  Nicotine --- CHRNA6
  4-Aminobutanoate -> GABRA3 group (GABRA3, GABRA4, GABRA2, GABRA6, GABRA1, GABRA5, GABRB1, GABRB2, GABRB3, GABRG1, GABRG2, GABRG3, GABRD, GABRE, GABRQ, GABRP, GABRR3, GABRR2, GABRR1, 131825006 [GABRB])
  Acetylcholine -> CHRNA4/CHRNB2
  Nicotine --- CHRNA4/CHRNB2
  Acetylcholine -> CHRNA7
  Nicotine -> CHRNA7
  L-Glutamate -> GRIN1 group (GRIN1, GRIN2A, GRIN2B, GRIN2C, GRIN2D, GRIN3A, GRIN3B); GRIA1 group (GRIA1, GRIA2, GRIA3, GRIA4)

Genes
  CACNA1A (131823608): voltage-dependent P/Q-type calcium channel subunit alpha-1A isoform X1 [K04344]
  CHRNA4 (131808112): neuronal acetylcholine receptor subunit alpha-4 [K04806]
  CHRNA6 (131820599): neuronal acetylcholine receptor subunit alpha-6 [K04808]
  CHRNA7 (131835715): neuronal acetylcholine receptor subunit alpha-7 [K04809]
  CHRNB2 (131815091): neuronal acetylcholine receptor subunit beta-2 [K04813]
  CACNA1B (131812571): voltage-dependent N-type calcium channel subunit alpha-1B isoform X1 [K04849]
  GABRA3 (131821743): gamma-aminobutyric acid receptor subunit alpha-3 isoform X1 [K05175]
  GABRA4 (131824394): gamma-aminobutyric acid receptor subunit alpha-4 [K05175]
  GABRA2 (131824405): gamma-aminobutyric acid receptor subunit alpha-2 isoform X1 [K05175]
  GABRA6 (131831866): gamma-aminobutyric acid receptor subunit alpha-6 isoform X1 [K05175]
  GABRA1 (131831867): gamma-aminobutyric acid receptor subunit alpha-1 [K05175]
  GABRA5 (131835729): gamma-aminobutyric acid receptor subunit alpha-5 [K05175]
  GABRB1 (131824389): gamma-aminobutyric acid receptor subunit beta-1 [K05181]
  131825006: LOW QUALITY PROTEIN: gamma-aminobutyric acid receptor subunit beta-3-like [K05181]
  GABRB2 (131831865): gamma-aminobutyric acid receptor subunit beta-2 isoform X1 [K05181]
  GABRB3 (131835727): gamma-aminobutyric acid receptor subunit beta-3 isoform X1 [K05181]
  GABRD (131810395): gamma-aminobutyric acid receptor subunit delta [K05184]
  GABRE (131821298): gamma-aminobutyric acid receptor subunit epsilon [K05185]
  GABRG1 (131824416): gamma-aminobutyric acid receptor subunit gamma-1 isoform X1 [K05186]
  GABRG2 (131831868): gamma-aminobutyric acid receptor subunit gamma-2 isoform X1 [K05186]
  GABRG3 (131835730): gamma-aminobutyric acid receptor subunit gamma-3 [K05186]
  GABRP (131831903): gamma-aminobutyric acid receptor subunit pi [K05189]
  GABRR3 (131825945): gamma-aminobutyric acid receptor subunit rho-3 [K05190]
  GABRR2 (131833122): gamma-aminobutyric acid receptor subunit rho-2 [K05190]
  GABRR1 (131833123): gamma-aminobutyric acid receptor subunit rho-1 [K05190]
  GABRQ (131821977): gamma-aminobutyric acid receptor subunit theta [K05192]
  GRIA1 (131831806): glutamate receptor 1 isoform X1 [K05197]
  GRIA2 (131831720): glutamate receptor 2 isoform X1 [K05198]
  GRIA3 (131821141): glutamate receptor 3 isoform X1 [K05199]
  GRIA4 (131834835): glutamate receptor 4 isoform X1 [K05200]
  GRIN1 (131812507): glutamate receptor ionotropic, NMDA 1 isoform X1 [K05208]
  GRIN2A (131819881): glutamate receptor ionotropic, NMDA 2A isoform X1 [K05209]
  GRIN2B (131839014): glutamate receptor ionotropic, NMDA 2B [K05210]
  GRIN2C (131816519): glutamate receptor ionotropic, NMDA 2C isoform X1 [K05211]
  GRIN2D (131817984): glutamate receptor ionotropic, NMDA 2D [K05212]
  GRIN3A (131812693): glutamate receptor ionotropic, NMDA 3A isoform X1 [K05213]
  GRIN3B (131823175): glutamate receptor ionotropic, NMDA 3B [K05214]
  SLC17A6 (131810448): vesicular glutamate transporter 2 [K12302]
  SLC17A7 (131818935): vesicular glutamate transporter 1 [K12302]
  SLC17A8 (131838002): vesicular glutamate transporter 3 isoform X1 [K12302]
  SLC32A1 (131807660): vesicular inhibitory amino acid transporter [K15015]
